A KEGG organism pathway
Organism: Paenibacillus thiaminolyticus (Prokaryotes > Bacteria > Bacilli > Paenibacillus)
The steps and any description are KEGG's general ones. This genome's genes are matched to them by orthology.
Only part of this genome's gene assignments is listed here.

Reactions:
- Dhurrin => (S)-4-Hydroxymandelonitrile. Dhurrin + H2O <=> (S)-4-Hydroxymandelonitrile + beta-D-Glucose (R10035, EC 3.2.1.21). Catalysed by beta-glucosidase: NDS46_01575, NDS46_03915, NDS46_13885, NDS46_13890, NDS46_25280.
- Glycine <=> L-Serine. 5,10-Methylenetetrahydrofolate + Glycine + H2O <=> Tetrahydrofolate + L-Serine (R00945, EC 2.1.2.1). Catalysed by glycine hydroxymethyltransferase: NDS46_27685.
- Prunasin => Mandelonitrile. Prunasin + H2O <=> Mandelonitrile + D-Glucose (R02558, EC 3.2.1.21). Catalysed by beta-glucosidase: NDS46_01575, NDS46_03915, NDS46_13885, NDS46_13890, NDS46_25280.
- Amygdalin => Prunasin. Prunasin + D-Glucose <=> Amygdalin + H2O (R02985, EC 3.2.1.21). Catalysed by beta-glucosidase: NDS46_01575, NDS46_03915, NDS46_13885, NDS46_13890, NDS46_25280.
- Lotaustralin => (2R)-2-Hydroxy-2-methylbutanenitrile. Lotaustralin + H2O <=> (2R)-2-Hydroxy-2-methylbutanenitrile + beta-D-Glucose (R10039, EC 3.2.1.21). Catalysed by beta-glucosidase: NDS46_01575, NDS46_03915, NDS46_13885, NDS46_13890, NDS46_25280.
- Linamarin => Acetone cyanohydrin. Linamarin + H2O <=> Acetone cyanohydrin + beta-D-Glucose (R10040, EC 3.2.1.21). Catalysed by beta-glucosidase: NDS46_01575, NDS46_03915, NDS46_13885, NDS46_13890, NDS46_25280.

This pathway is Cyanoamino acid metabolism - Paenibacillus thiaminolyticus.
KEGG pathway pthi00460
Class: Metabolism > Metabolism of other amino acids
